MapMan bin: Vesicle trafficking > exocytic trafficking > exocytosis regulation
Species: Solanum lycopersicum
Database: MapMan bin assignment (MapMan store resource 539)
Identifier: 22.4.2
Parent bin: Vesicle trafficking > exocytic trafficking
Child terms with annotated genes: Vesicle trafficking > exocytic trafficking > exocytosis regulation > Exocyst-associated SCD complex (2); Vesicle trafficking > exocytic trafficking > exocytosis regulation > regulatory protein (SCAMP) (6); Vesicle trafficking > exocytic trafficking > exocytosis regulation > regulatory protein (NERD1) (1)

Vesicle trafficking > exocytic trafficking > exocytosis regulation > Exocyst-associated SCD complex (2):
- LOC101262196 (DENN domain and WD repeat-containing protein SCD1)
- LOC101264412 (coiled-coil domain-containing protein SCD2)

Vesicle trafficking > exocytic trafficking > exocytosis regulation > regulatory protein (SCAMP) (6):
LOC101244619 LOC101255769 LOC101258790 LOC101259455 LOC101260101 Solyc08g076210

Vesicle trafficking > exocytic trafficking > exocytosis regulation > regulatory protein (NERD1) (1):
- LOC101246491 (uncharacterized LOC101246491)
